Organism: Pseudomonas syringae. Proteins placed by automatic annotation (unreviewed entries).

Sub-pathway: D-ribose 5-phosphate from D-ribulose 5-phosphate (non-oxidative stage)
Step 1 of 1: ribose-5-phosphate isomerase (EC 5.3.1.6). Genes: rpiA (IV01_22265, A0A085VA55)
  aldehydo-D-ribose 5-phosphate = D-ribulose 5-phosphate [RHEA:14657]

Sub-pathway: D-glyceraldehyde 3-phosphate and beta-D-fructose 6-phosphate from D-ribose 5-phosphate and D-xylulose 5-phosphate (non-oxidative stage)
Step 2 of 3: transaldolase (EC 2.2.1.2). Genes: tal (IV01_19510, A0A085VDN0)
  D-sedoheptulose 7-phosphate + D-glyceraldehyde 3-phosphate = D-erythrose 4-phosphate + beta-D-fructose 6-phosphate [RHEA:17053]

Sub-pathway: D-ribulose 5-phosphate from D-glucose 6-phosphate (oxidative stage)
Step 1 of 3: glucose-6-phosphate dehydrogenase (NADP(+)) (EC 1.1.1.49); glucose-6-phosphate dehydrogenase [NAD(P)(+)] (EC 1.1.1.363). Genes: zwf (IV01_16740, A0A085VG36), zwf (IV01_07135, A0A085VND2)
  D-glucose 6-phosphate + NADP(+) = 6-phospho-D-glucono-1,5-lactone + NADPH + H(+) [RHEA:15841]
Step 2 of 3: 6-phosphogluconolactonase (EC 3.1.1.31). Genes: pgl (IV01_16745, A0A085VG37)
  6-phospho-D-glucono-1,5-lactone + H2O = 6-phospho-D-gluconate + H(+) [RHEA:12556]

Not placed at a step:
Other members. Genes: IV01_07140 (A0A085VND3)

Pathway: pentose phosphate pathway (carbohydrate degradation) in Pseudomonas syringae.
